Organism: Aphanothece hegewaldii CCALA 016. Proteins placed by automatic annotation (unreviewed entries).

Member: glucose-1-phosphate adenylyltransferase (EC 2.7.7.27). Genes: glgC (C7H19_22065, A0A2T1LRV7)
  alpha-D-glucose 1-phosphate + ATP + H(+) = ADP-alpha-D-glucose + diphosphate [RHEA:12120]
Member: starch synthase (EC 2.4.1.21). Genes: glgA (C7H19_18545, A0A2T1LTX3), glgA (C7H19_04345, A0A2T1M223)
  [(1->4)-alpha-D-glucosyl](n) + ADP-alpha-D-glucose = [(1->4)-alpha-D-glucosyl](n+1) + ADP + H(+) [RHEA:18189]
Other members. Genes: glgB (C7H19_16875, A0A2T1LV51)

Pathway: glycogen biosynthesis (glycan biosynthesis) in Aphanothece hegewaldii CCALA 016.
